Organism: Punica granatum
Source: MapMan bin assignment (PLAZA 5.0)

Genes assigned to this bin (2):
- PGR119G2248
- PGR031G2612

MapMan bin: Protein modification > S-nitrosylation > protein-S-nitrosothiol reductase (TRX5)
Identifier: 18.7.2
Parent bin: Protein modification > S-nitrosylation
